# Solute transport > carrier-mediated transport > plastidial iron permease (PIC1)

Organism: Trifolium pratense
Source: MapMan bin assignment (PLAZA 5.0)

Genes assigned to this bin (1):
- TPR.G30564

Identifier: 24.2.24
Parent bin: Solute transport > carrier-mediated transport
